One subsystem of Path2Models BMID000000140817, a genome-scale metabolic model of Pseudomonas brassicacearum (strain NFM421): 33 reactions and 32 genes.
The model assigns no subsystems; reactions are grouped by the KEGG pathway of their KEGG reaction, so a group may be only a fragment of its pathway. Arrows are two-way because the pipeline did not curate directions.

1. GDP-mannose 4,6-hydro-lyase (GDP-4-dehydro-6-deoxy-D-mannose-forming), EC 4.2.1.47
   H2O + GDP-4-dehydro-6-deoxy-alpha-D-mannose(2-) ⇌ GDP-alpha-D-mannose  (intracellular)
   Genes: PSEBR_a5629
   KEGG R00888

2. GTP:alpha-D-mannose-1-phosphate guanylyltransferase, EC 2.7.7.13
   H(+) + GTP + alpha-D-mannose 1-phosphate(2-) ⇌ diphosphate(3-) + GDP-alpha-D-mannose  (intracellular)
   Genes: PSEBR_a4601
   KEGG R00885

3. GDP-D-mannose:NAD+ 6-oxidoreductase, EC 1.1.1.132
   H2O + 2 NAD(+) + GDP-alpha-D-mannose ⇌ 3 H(+) + 2 NADH(2-) + GDP-D-mannuronate  (intracellular)
   Genes: PSEBR_a4590
   KEGG R00880

4. UDP-glucose:NAD+ 6-oxidoreductase, EC 1.1.1.22
   H2O + UDP-D-glucose(2-) + 2 NAD(+) ⇌ 3 H(+) + 2 NADH(2-) + UDP-alpha-D-glucuronate(3-)  (intracellular)
   Genes: PSEBR_a2931 or PSEBR_a3747
   KEGG R00286

5. UDP-N-acetylmuramate:NADP+ oxidoreductase, EC 1.1.1.158
   H(+) + NADH(2-) + UDP-N-acetyl-3-O-(1-carboxylatovinyl)-alpha-D-glucosamine ⇌ UDP-N-acetyl-alpha-D-muramate + NAD(+)  (intracellular)
   Genes: PSEBR_a4064
   KEGG R03191

6. UDP-N-acetyl-D-glucosamine:NAD+ 6-oxidoreductase, EC 1.1.1.136
   H2O + UDP-N-acetyl-alpha-D-glucosamine(2-) + 2 NAD(+) ⇌ 3 H(+) + 2 NADH(2-) + UDP-N-2-acetamido-2-deoxy-alpha-D-glucuronate  (intracellular)
   Genes: PSEBR_a1557
   KEGG R00421

7. UDP-N-acetyl-2-amino-2-deoxy-alpha-D-glucuronate:NAD+ 3-oxidoreductase, EC 1.1.1.-, 1.1.1.335
   H(+) + NADH(2-) + UDP-2-acetamido-2-deoxy-alpha-D-ribo-hex-3-uluronate ⇌ UDP-N-2-acetamido-2-deoxy-alpha-D-glucuronate + NAD(+)  (intracellular)
   Genes: PSEBR_a1558
   KEGG R10140

8. UDP-N-acetylmuramate:NADP+ oxidoreductase, EC 1.1.1.158
   H(+) + UDP-N-acetyl-3-O-(1-carboxylatovinyl)-alpha-D-glucosamine + NADPH ⇌ NADP(+) + UDP-N-acetyl-alpha-D-muramate  (intracellular)
   Genes: PSEBR_a4064
   KEGG R03192

9. UDP-glucuronate 4-epimerase, EC 5.1.3.6
   UDP-alpha-D-galacturonate ⇌ UDP-alpha-D-glucuronate(3-)  (intracellular)
   Genes: PSEBR_a2943 or PSEBR_a3748
   KEGG R01385

10. GDP:D-mannose-1-phosphate guanylyltransferase, EC 2.7.7.22
   H(+) + GDP-alpha-D-mannose + phosphate ⇌ H(+) + GDP(2-) + alpha-D-mannose 1-phosphate(2-)  (intracellular)
   Genes: PSEBR_a4601
   KEGG R00883

11. D-mannose 6-phosphate 1,6-phosphomutase, EC 5.4.2.8
   alpha-D-mannose 1-phosphate(2-) ⇌ D-mannopyranose 6-phosphate(2-)  (intracellular)
   Genes: PSEBR_a5523
   KEGG R01818

12. D-mannose-6-phosphate aldose-ketose-isomerase, EC 5.3.1.8
   beta-D-fructofuranose 6-phosphate(2-) ⇌ D-mannopyranose 6-phosphate(2-)  (intracellular)
   Genes: PSEBR_a4601 or PSEBR_a576
   KEGG R00772, R01819

13. UTP:alpha-D-glucose-1-phosphate uridylyltransferase, EC 2.7.7.9
   H(+) + diphosphate(3-) + UDP-D-glucose(2-) ⇌ H(+) + UTP (3-) + alpha-D-glucose 1-phosphate(2-)  (intracellular)
   Genes: PSEBR_a3416
   KEGG R00289

14. alpha-D-Glucose 1-phosphate 1,6-phosphomutase, EC 5.4.2.10, 5.4.2.2, 5.4.2.5, 5.4.2.6, 5.4.2.8
   alpha-D-glucose 6-phosphate(2-) ⇌ alpha-D-glucose 1-phosphate(2-)  (intracellular)
   Genes: PSEBR_a3020 or PSEBR_a5523
   KEGG R00959

15. UTP:N-acetyl-alpha-D-glucosamine-1-phosphate uridylyltransferase, EC 2.7.7.23
   H(+) + diphosphate(3-) + UDP-N-acetyl-alpha-D-glucosamine(2-) ⇌ H(+) + UTP (3-) + N-acetyl-alpha-D-glucosamine 1-phosphate(2-)  (intracellular)
   Genes: PSEBR_a5650
   KEGG R00416

16. Acetyl-CoA:D-glucosamine-1-phosphate N-acetyltransferase, EC 2.3.1.157
   H(+) + CoA + N-acetyl-alpha-D-glucosamine 1-phosphate(2-) ⇌ acetyl-CoA(4-) + alpha-D-glucosamine 1-phosphate(1-)  (intracellular)
   Genes: PSEBR_a5650
   KEGG R05332

17. acetyl-CoA:UDP-2-acetamido-3-amino-2,3-dideoxy-alpha-D-glucuronate 3-N-acetyltransferase, EC 2.3.1.201, 2.3.1.-
   H(+) + CoA + UDP-2,3-diacetamido-2,3-dideoxy-alpha-D-glucuronate ⇌ acetyl-CoA(4-) + UDP-2-acetamido-3-amino-2,3-dideoxy-alpha-D-glucuronate  (intracellular)
   Genes: PSEBR_cmegl29
   KEGG R10100

18. UDP-2-acetamido-3-amino-2,3-dideoxy-alpha-D-glucuronate:2-oxoglutarate aminotransferase, EC 2.6.1.-, 2.6.1.98
   2-oxoglutarate + UDP-2-acetamido-3-amino-2,3-dideoxy-alpha-D-glucuronate ⇌ UDP-2-acetamido-2-deoxy-alpha-D-ribo-hex-3-uluronate + L-glutamate  (intracellular)
   Genes: PSEBR_a1559
   KEGG R10141

19. L-glutamine:D-fructose-6-phosphate isomerase (deaminating), EC 2.6.1.16
   L-glutamine zwitterion + beta-D-fructofuranose 6-phosphate(2-) ⇌ 2-ammonio-2-deoxy-D-glucopyranose 6-phosphate(1-) + L-glutamate  (intracellular)
   Genes: PSEBR_a4544 or PSEBR_a5648
   KEGG R00768

20. N-Acetyl-D-glucosamine-6-phosphate amidohydrolase, EC 3.5.1.25
   H2O + N-acetyl-D-glucosamine 6-phosphate ⇌ acetate + 2-ammonio-2-deoxy-D-glucopyranose 6-phosphate(1-)  (intracellular)
   Genes: PSEBR_a4543
   KEGG R02059

21. D-Glucosamine 1-phosphate 1,6-phosphomutase, EC 5.4.2.10, 5.4.2.2
   alpha-D-glucosamine 1-phosphate(1-) ⇌ 2-ammonio-2-deoxy-D-glucopyranose 6-phosphate(1-)  (intracellular)
   Genes: PSEBR_a775
   KEGG R02060

22. D-glucosamine-6-phosphate aminohydrolase (ketol isomerizing), EC 3.5.99.6
   H2O + 2-ammonio-2-deoxy-D-glucopyranose 6-phosphate(1-) ⇌ NH4(+) + beta-D-fructofuranose 6-phosphate(2-)  (intracellular)
   Genes: PSEBR_a4544 or PSEBR_a5648
   KEGG R00765

23. alpha-D-Glucose 6-phosphate ketol-isomerase, EC 5.3.1.9
   beta-D-fructofuranose 6-phosphate(2-) ⇌ alpha-D-glucose 6-phosphate(2-)  (intracellular)
   Genes: PSEBR_a4819
   KEGG R02740

24. ATP:alpha-D-glucose 6-phosphotransferase, EC 2.7.1.1, 2.7.1.2
   H(+) + alpha-D-glucose 6-phosphate(2-) + ADP ⇌ ATP + alpha-D-glucose  (intracellular)
   Genes: PSEBR_a1209
   KEGG R01786

25. Polyphosphate:D-glucose 6-phosphotransferase, EC 2.7.1.63
   an oligophosphate + alpha-D-glucose ⇌ an oligophosphate + alpha-D-glucose 6-phosphate(2-)  (intracellular)
   Genes: PSEBR_a1209
   KEGG R02189

26. ATP:D-fructose 6-phosphotransferase, EC 2.7.1.1, 2.7.1.4
   H(+) + ADP + beta-D-fructofuranose 6-phosphate(2-) ⇌ beta-D-fructofuranose + ATP  (intracellular)
   Genes: PSEBR_a2022 or PSEBR_a3092
   KEGG R00760, R00867

27. acetyl-CoA:D-glucosamine-6-phosphate N-acetyltransferase, EC 2.3.1.4
   H(+) + CoA + N-acetyl-D-glucosamine 6-phosphate ⇌ acetyl-CoA(4-) + 2-ammonio-2-deoxy-D-glucopyranose 6-phosphate(1-)  (intracellular)
   Genes: PSEBR_a4543
   KEGG R02058

28. UDP-glucose 4-epimerase, EC 5.1.3.2
   UDP-D-glucose(2-) ⇌ UDP-alpha-D-galactose  (intracellular)
   Genes: PSEBR_a5051
   KEGG R00291

29. UDP-N-acetyl-D-glucosamine 2-epimerase, EC 3.2.1.-, 3.2.1.183, 5.1.3.14
   H2O + UDP-N-acetyl-alpha-D-glucosamine(2-) ⇌ H(+) + UDP + N-acetyl-alpha-D-mannosamine  (intracellular)
   Genes: PSEBR_a1567 or PSEBR_a2752 or PSEBR_a3671
   KEGG R00414

30. UDP-N-acetyl-D-glucosamine 2-epimerase, EC 5.1.3.14
   UDP-N-acetyl-alpha-D-glucosamine(2-) ⇌ UDP-N-acetyl-alpha-D-mannosamine  (intracellular)
   Genes: PSEBR_a1567 or PSEBR_a2752 or PSEBR_a3671
   KEGG R00420

31. Phosphoenolpyruvate:UDP-N-acetyl-D-glucosamine 1-carboxyvinyl-transferase, EC 2.5.1.7
   UDP-N-acetyl-alpha-D-glucosamine(2-) + phosphoenolpyruvate ⇌ UDP-N-acetyl-3-O-(1-carboxylatovinyl)-alpha-D-glucosamine + phosphate  (intracellular)
   Genes: PSEBR_a858
   KEGG R00660

32. chitobiose N-acetylglucosaminohydrolase, EC 3.2.1.52
   N,N'-diacetylchitobiose + H2O ⇌ 2 N-acetyl-D-glucosamine  (intracellular)
   Genes: PSEBR_a1755
   KEGG R00022, R06141

33. Protein-N(pai)-phosphohistidine:sugar N(pai)-phosphotransferase, EC 2.7.1.69
   2 H(+) + N-acetyl-D-glucosamine 6-phosphate + Protein histidine ⇌ N-acetyl-D-glucosamine + Protein N(pi)-phospho-L-histidine  (intracellular)
   Genes: PSEBR_a4546
   KEGG R05199

Genes: PSEBR_a4819, PSEBR_a3020, PSEBR_a5523, PSEBR_a1209, PSEBR_a3416, PSEBR_a2931, PSEBR_a3747, PSEBR_a2022, PSEBR_a3092, PSEBR_a4601, PSEBR_a576, PSEBR_a5629, PSEBR_a4590, PSEBR_a5051, PSEBR_a4544, PSEBR_a5648, PSEBR_a2943, PSEBR_a3748, PSEBR_a5650, PSEBR_a1567, PSEBR_a2752, PSEBR_a3671, PSEBR_a4543, PSEBR_a775, PSEBR_a858, PSEBR_a4064, PSEBR_a1557, PSEBR_a1755, PSEBR_a4546, PSEBR_a1558, PSEBR_a1559, PSEBR_cmegl29

Subsystem: Amino sugar and nucleotide sugar metabolism